Na+-translocating NADH dehydrogenase in Neptuniibacter halophilus LMG 25378

Genome GCF_030295765.1 (Gammaproteobacteria); 7 of 7 orthologous groups present.

- NqrA, Na+-transporting NADH:ubiquinone oxidoreductase, subunit NqrA (COG1726; EC 7.2.1.1): QUD59_RS18065 (WP_286238672.1, 446 aa)
- NqrB, Na+-transporting NADH:ubiquinone oxidoreductase, subunit NqrB (COG1805; EC 7.2.1.1): QUD59_RS18060 (WP_286238670.1, 402 aa)
- NqrC, Na+-transporting NADH:ubiquinone oxidoreductase, subunit NqrC (COG2869; EC 7.2.1.1): QUD59_RS18055 (WP_286238668.1, 258 aa)
- NqrD, Na+-transporting NADH:ubiquinone oxidoreductase, subunit NqrD (COG1347; EC 7.2.1.1): QUD59_RS18050 (WP_286238667.1, 219 aa)
- NqrE, Na+-transporting NADH:ubiquinone oxidoreductase, subunit NqrE (COG2209; EC 7.2.1.1): QUD59_RS18045 (WP_286238666.1, 202 aa)
- NqrF, Na+-transporting NADH:ubiquinone oxidoreductase, subunit NqrF (COG2871; EC 7.2.1.1): QUD59_RS03060 (WP_286239507.1, 103 aa), QUD59_RS18040 (WP_286238665.1, 408 aa)
- NqrM, Na+-NQR maturation protein NqrM (COG2991): QUD59_RS18030 (WP_286238663.1, 78 aa)
